Organism: Candidatus Rhodoluna planktonica. Proteins placed by automatic annotation (unreviewed entries).

Sub-pathway: S-adenosyl-L-methionine from L-methionine
Step 1 of 1: methionine adenosyltransferase (EC 2.5.1.6). Genes: metK (A4Z71_03585, A0A1D9DZ29)
  L-methionine + ATP + H2O = S-adenosyl-L-methionine + phosphate + diphosphate [RHEA:21080]

Pathway: S-adenosyl-L-methionine biosynthesis (amino-acid biosynthesis) in Candidatus Rhodoluna planktonica.
